Anaplerotic Reactions in Candidatus Kinetoplastibacterium blastocrithidii ex Strigomonas culicis
Subsystem of EMBL GEMs Candidatus Kinetoplastibacterium blastocrithidii ex Strigomonas culicis, a genome-scale metabolic model of Candidatus Kinetoplastibacterium blastocrithidii ex Strigomonas culicis. It holds 4 reactions and 4 genes.
The model file names no subsystems; reactions are grouped by the subsystem or pathway that their identifiers have in BiGG, VMH, KEGG or MetaCyc, so a group may be only a fragment of its pathway.

reaction | equation | compartment | EC | gene rule | PMID
Malic enzyme (NADP) | L-Malate + NADP+ => CO2 + NADPH + Pyruvate | cytosol | 1.1.1.40 | WP_015238115.1 | -
Inorganic diphosphatase | H2O + Diphosphate => H+ + 2 Phosphate | cytosol | 3.6.1.1 | WP_015237901.1 or WP_015237949.1 | -
Inorganic triphosphatase | H2O + Inorganic triphosphate => H+ + Phosphate + Diphosphate | cytosol | 3.6.1.25 | WP_015237949.1 | -
Phosphoenolpyruvate carboxylase | CO2 + H2O + Phosphoenolpyruvate => H+ + Oxaloacetate + Phosphate | cytosol | 4.1.1.31 | WP_015237800.1 | -

Genes: WP_015238115.1, WP_015237901.1, WP_015237949.1, WP_015237800.1